Isopentenyl diphosphate biosynthesis via DXP pathway in Conexibacter woesei DSM 14684

Class: Isoprenoid biosynthesis. Proteins placed by automatic annotation (unreviewed entries).

Sub-pathway: isopentenyl diphosphate from 1-deoxy-D-xylulose 5-phosphate
Step 1 of 6: 1-deoxy-D-xylulose-5-phosphate reductoisomerase (EC 1.1.1.267). Genes: dxr (Cwoe_3510, D3F068)
  2-C-methyl-D-erythritol 4-phosphate + NADP(+) = 1-deoxy-D-xylulose 5-phosphate + NADPH + H(+) [RHEA:13717]
Step 2 of 6: 2-C-methyl-D-erythritol 4-phosphate cytidylyltransferase (EC 2.7.7.60). Genes: ispD (Cwoe_1688, D3F139)
  2-C-methyl-D-erythritol 4-phosphate + CTP + H(+) = 4-CDP-2-C-methyl-D-erythritol + diphosphate [RHEA:13429]
Step 3 of 6: 4-(cytidine 5'-diphospho)-2-C-methyl-D-erythritol kinase (EC 2.7.1.148). Genes: ispE (Cwoe_5256, D3FEH0)
  4-CDP-2-C-methyl-D-erythritol + ATP = 4-CDP-2-C-methyl-D-erythritol 2-phosphate + ADP + H(+) [RHEA:18437]
Step 4 of 6: 2-C-methyl-D-erythritol 2,4-cyclodiphosphate synthase (EC 4.6.1.12). Genes: ispF (Cwoe_1690, D3F141)
  4-CDP-2-C-methyl-D-erythritol 2-phosphate = 2-C-methyl-D-erythritol 2,4-cyclic diphosphate + CMP [RHEA:23864]
Step 5 of 6: (E)-4-hydroxy-3-methylbut-2-enyl-diphosphate synthase (flavodoxin) (EC 1.17.7.3). Genes: ispG (Cwoe_3497, D3EZF0)
  (2E)-4-hydroxy-3-methylbut-2-enyl diphosphate + oxidized [flavodoxin] + H2O + 2 H(+) = 2-C-methyl-D-erythritol 2,4-cyclic diphosphate + reduced [flavodoxin] [RHEA:43604]
Step 6 of 6: 4-hydroxy-3-methylbut-2-enyl diphosphate reductase (EC 1.17.7.4). Genes: ispH (Cwoe_1837, D3F288)
  isopentenyl diphosphate + 2 oxidized [2Fe-2S]-[ferredoxin] + H2O = (2E)-4-hydroxy-3-methylbut-2-enyl diphosphate + 2 reduced [2Fe-2S]-[ferredoxin] + 2 H(+) [RHEA:24488]
  dimethylallyl diphosphate + 2 oxidized [2Fe-2S]-[ferredoxin] + H2O = (2E)-4-hydroxy-3-methylbut-2-enyl diphosphate + 2 reduced [2Fe-2S]-[ferredoxin] + 2 H(+) [RHEA:24825]
